Clusters of the STRING functional association network
Organism: Dinothrombium tinctorium

U4 snRNA 3-end processing: B4U79_15611 (Exosome complex component RRP40-like protein); B4U79_08748 (Exosome complex component RRP41-like protein); B4U79_07998 (Exosome complex component RRP4-like protein); B4U79_13541 (Exosome complex exonuclease RRP45-like protein); B4U79_00583 (Exosome complex component RRP42-like protein); B4U79_12454 (Exosome complex component RRP46-like protein)
Mixed, incl. Myeloid leukocyte mediated immunity, and Regulation of defense response to fungus: B4U79_11356 (Serine/threonine-protein kinase pelle-like protein); B4U79_04043 (Protein pellino-like protein); B4U79_05490 (Serine/threonine-protein kinase pelle-like protein); B4U79_08259 (TOM1-like protein 2 isoform X1); B4U79_00397 (Interleukin-1 receptor-associated kinase 4-like protein); B4U79_04615 (Toll-like protein); B4U79_01532 (Spaetzle domain-containing protein); B4U79_17300 (Spaetzle domain-containing protein); B4U79_01552 (Myeloid differentiation primary response protein MyD88-like isoform X1); B4U79_00796 (Tyrosine-protein kinase); B4U79_00635 (Protein canopy 4-like protein); B4U79_05300 (Toll-like receptor 2); B4U79_07507 (Serine/threonine-protein kinase pelle-like protein); B4U79_06412 (Toll-interacting protein B-like protein); B4U79_10243 (Slit 3 protein-like protein)
Mixed, incl. Pseudouridine synthase activity, and GTP binding domain: B4U79_06981 (Pseudouridylate synthase-like protein); B4U79_08557 (tRNA (Uracil-5-)-methyltransferase A-like protein); B4U79_08010 (Pseudouridylate synthase-like protein); B4U79_03811 (5-methylcytosine rRNA methyltransferase NSUN4-like protein); B4U79_12748 (ATP-dependent (S)-NAD(P)H-hydrate dehydratase); B4U79_00834 (Queuine tRNA-ribosyltransferase catalytic subunit 1); B4U79_17376 (THUMP domain-containing protein 1-like isoform X1); B4U79_08293 (Putative GTP-binding protein 6-like protein); B4U79_10682 (tRNA-dihydrouridine synthase-like protein); B4U79_03612 (Putative methyltransferase TARBP1-like protein); B4U79_08341 (Putative methyltransferase-like protein 15); B4U79_13575 (Uncharacterized protein); B4U79_00831 (Williams-beuren syndrome critical region-like protein); B4U79_06581 (Pseudouridylate synthase-like protein); B4U79_04634 (50S ribosome-binding GTPase-like protein 1); B4U79_00463 (tRNA uracil-5-methyltransferase-like protein); B4U79_04929 (Pseudouridine synthase); B4U79_05607 (Ribosomal pseudouridine synthase-like protein); B4U79_03129 (Queuine tRNA-ribosyltransferase accessory subunit 2); B4U79_17163 (tRNA pseudouridine synthase); B4U79_07480 (Uncharacterized protein); B4U79_00330 (Pseudouridylate synthase-like protein); B4U79_11137 (tRNA-dihydrouridine(20) synthase-like [NAD(P)+]); B4U79_18356 (tRNA pseudouridine synthase); B4U79_09475 (GTP-binding protein 10-like protein); B4U79_03142 (Pseudouridylate synthase 7-like protein); B4U79_10204 (rRNA methyltransferase 2-like protein); B4U79_05329 (tRNA dimethylallyltransferase-like protein); B4U79_07672 (Transmembrane protein 8B-like protein); B4U79_17711 (Uncharacterized protein)
Mixed, incl. Pseudouridine synthase activity, and GTP binding domain: B4U79_08557 (tRNA (Uracil-5-)-methyltransferase A-like protein); B4U79_08010 (Pseudouridylate synthase-like protein); B4U79_03811 (5-methylcytosine rRNA methyltransferase NSUN4-like protein); B4U79_12748 (ATP-dependent (S)-NAD(P)H-hydrate dehydratase); B4U79_00834 (Queuine tRNA-ribosyltransferase catalytic subunit 1); B4U79_08293 (Putative GTP-binding protein 6-like protein); B4U79_03612 (Putative methyltransferase TARBP1-like protein); B4U79_08341 (Putative methyltransferase-like protein 15); B4U79_13575 (Uncharacterized protein); B4U79_00831 (Williams-beuren syndrome critical region-like protein); B4U79_04634 (50S ribosome-binding GTPase-like protein 1); B4U79_00463 (tRNA uracil-5-methyltransferase-like protein); B4U79_04929 (Pseudouridine synthase); B4U79_05607 (Ribosomal pseudouridine synthase-like protein); B4U79_03129 (Queuine tRNA-ribosyltransferase accessory subunit 2); B4U79_07480 (Uncharacterized protein); B4U79_00330 (Pseudouridylate synthase-like protein); B4U79_18356 (tRNA pseudouridine synthase); B4U79_09475 (GTP-binding protein 10-like protein); B4U79_03142 (Pseudouridylate synthase 7-like protein); B4U79_10204 (rRNA methyltransferase 2-like protein); B4U79_05329 (tRNA dimethylallyltransferase-like protein); B4U79_07672 (Transmembrane protein 8B-like protein); B4U79_17711 (Uncharacterized protein)
Mixed, incl. GTP binding domain, and RNA pseudouridylate synthase: B4U79_08557 (tRNA (Uracil-5-)-methyltransferase A-like protein); B4U79_03811 (5-methylcytosine rRNA methyltransferase NSUN4-like protein); B4U79_12748 (ATP-dependent (S)-NAD(P)H-hydrate dehydratase); B4U79_00834 (Queuine tRNA-ribosyltransferase catalytic subunit 1); B4U79_08293 (Putative GTP-binding protein 6-like protein); B4U79_03612 (Putative methyltransferase TARBP1-like protein); B4U79_13575 (Uncharacterized protein); B4U79_00831 (Williams-beuren syndrome critical region-like protein); B4U79_04634 (50S ribosome-binding GTPase-like protein 1); B4U79_00463 (tRNA uracil-5-methyltransferase-like protein); B4U79_04929 (Pseudouridine synthase); B4U79_05607 (Ribosomal pseudouridine synthase-like protein); B4U79_03129 (Queuine tRNA-ribosyltransferase accessory subunit 2); B4U79_07480 (Uncharacterized protein); B4U79_09475 (GTP-binding protein 10-like protein); B4U79_03142 (Pseudouridylate synthase 7-like protein); B4U79_10204 (rRNA methyltransferase 2-like protein); B4U79_05329 (tRNA dimethylallyltransferase-like protein); B4U79_07672 (Transmembrane protein 8B-like protein)
Mixed, incl. GTP binding domain, and RNA pseudouridylate synthase: B4U79_03811 (5-methylcytosine rRNA methyltransferase NSUN4-like protein); B4U79_03612 (Putative methyltransferase TARBP1-like protein); B4U79_13575 (Uncharacterized protein); B4U79_00831 (Williams-beuren syndrome critical region-like protein); B4U79_04634 (50S ribosome-binding GTPase-like protein 1); B4U79_04929 (Pseudouridine synthase); B4U79_05607 (Ribosomal pseudouridine synthase-like protein); B4U79_07480 (Uncharacterized protein); B4U79_09475 (GTP-binding protein 10-like protein); B4U79_03142 (Pseudouridylate synthase 7-like protein); B4U79_10204 (rRNA methyltransferase 2-like protein); B4U79_07672 (Transmembrane protein 8B-like protein)
Mixed, incl. RNA pseudouridylate synthase, and SpoU rRNA Methylase family: B4U79_03612 (Putative methyltransferase TARBP1-like protein); B4U79_04929 (Pseudouridine synthase); B4U79_05607 (Ribosomal pseudouridine synthase-like protein); B4U79_07480 (Uncharacterized protein); B4U79_03142 (Pseudouridylate synthase 7-like protein); B4U79_07672 (Transmembrane protein 8B-like protein)
Myeloid leukocyte mediated immunity, and Regulation of defense response to fungus: B4U79_04043 (Protein pellino-like protein); B4U79_05490 (Serine/threonine-protein kinase pelle-like protein); B4U79_00397 (Interleukin-1 receptor-associated kinase 4-like protein); B4U79_01552 (Myeloid differentiation primary response protein MyD88-like isoform X1); B4U79_07507 (Serine/threonine-protein kinase pelle-like protein)
RNA (C5-cytosine) methyltransferase, and OBG-type GTPase: B4U79_03811 (5-methylcytosine rRNA methyltransferase NSUN4-like protein); B4U79_13575 (Uncharacterized protein); B4U79_00831 (Williams-beuren syndrome critical region-like protein); B4U79_04634 (50S ribosome-binding GTPase-like protein 1); B4U79_10204 (rRNA methyltransferase 2-like protein)
Pseudouridine synthase I, TruA, and tRNA dihydrouridine synthesis: B4U79_06981 (Pseudouridylate synthase-like protein); B4U79_17376 (THUMP domain-containing protein 1-like isoform X1); B4U79_10682 (tRNA-dihydrouridine synthase-like protein); B4U79_06581 (Pseudouridylate synthase-like protein); B4U79_17163 (tRNA pseudouridine synthase); B4U79_11137 (tRNA-dihydrouridine(20) synthase-like [NAD(P)+])
tRNA wobble base modification, and DNA methylase, N-6 adenine-specific, conserved site: B4U79_08021 (Elongator complex protein 3); B4U79_09864 (Cytoplasmic tRNA 2-thiolation protein 2); B4U79_09226 (HemK methyltransferase family member 2-like isoform X1); B4U79_13229 (Cytoplasmic tRNA 2-thiolation protein 1); B4U79_07621 (tRNA methyltransferase-like protein); B4U79_00175 (Methyltransferase-like protein 5); B4U79_00849 (Ubiquitin-related modifier 1 homolog); B4U79_00119 (Malonyl-[acyl-carrier protein] O-methyltransferase-like protein); B4U79_00680 (tRNA pseudouridine synthase A-like protein); B4U79_14539 (Adenylyltransferase and sulfurtransferase MOCS3 homolog); B4U79_00713 (Elongator complex protein 1-like protein); B4U79_02651 (Uncharacterized protein); B4U79_14188 (Elongator complex protein 2-like isoform X1); B4U79_03817 (Protein KTI12-like isoform X1)
Elongator holoenzyme complex, and Protein urmylation: B4U79_08021 (Elongator complex protein 3); B4U79_09864 (Cytoplasmic tRNA 2-thiolation protein 2); B4U79_13229 (Cytoplasmic tRNA 2-thiolation protein 1); B4U79_00713 (Elongator complex protein 1-like protein); B4U79_14188 (Elongator complex protein 2-like isoform X1); B4U79_03817 (Protein KTI12-like isoform X1)
Mixed, incl. Ribosomal RNA adenine dimethylases, and ApaG domain: B4U79_12672 (ASD2 domain-containing protein); B4U79_07353 (rRNA adenine N(6)-methyltransferase); B4U79_04010 (DNA-directed RNA polymerase); B4U79_03028 (rRNA adenine N(6)-methyltransferase); B4U79_11440 (Polymerase delta-interacting protein 2-like protein); B4U79_12845 (rRNA adenine N(6)-methyltransferase); B4U79_00569 (High mobility group protein 20A-like protein); B4U79_04620 (Histidine triad nucleotide-binding protein 1-like protein); B4U79_01077 (Polymerase delta-interacting protein 2-like protein); B4U79_08899 (Nucleolar transcription factor 1-A-like isoform X2); B4U79_05253 (tRNA (Cytosine(38)-C(5))-methyltransferase-like isoform X4); B4U79_03984 (rRNA adenine N(6)-methyltransferase)
Ribosomal RNA adenine methylase transferase, conserved site, and DNA primase activity: B4U79_12672 (ASD2 domain-containing protein); B4U79_07353 (rRNA adenine N(6)-methyltransferase); B4U79_04010 (DNA-directed RNA polymerase); B4U79_00569 (High mobility group protein 20A-like protein); B4U79_03984 (rRNA adenine N(6)-methyltransferase)
ApaG domain, and rRNA adenine dimethylase-like, C-terminal: B4U79_03028 (rRNA adenine N(6)-methyltransferase); B4U79_11440 (Polymerase delta-interacting protein 2-like protein); B4U79_12845 (rRNA adenine N(6)-methyltransferase); B4U79_01077 (Polymerase delta-interacting protein 2-like protein); B4U79_05253 (tRNA (Cytosine(38)-C(5))-methyltransferase-like isoform X4)
Exonuclease, RNase T/DNA polymerase III, and Amine-lyase activity: B4U79_06372 (DIS3-like exonuclease 2-like isoform X1); B4U79_17203 (Adipocyte plasma membrane-associated protein-like protein); B4U79_11746 (Putative exonuclease-like protein); B4U79_05985 (RNA exonuclease 1-like protein); B4U79_04810 (Adipocyte plasma membrane-associated protein-like protein); B4U79_13045 (Adipocyte plasma membrane-associated protein-like protein); B4U79_16864 (Exonuclease domain-containing protein); B4U79_10499 (CCA tRNA nucleotidyltransferase 1: mitochondrial-like isoform X3); B4U79_03389 (Polyribonucleotide nucleotidyltransferase 1-like protein); B4U79_05899 (Exonuclease nef-sp-like protein); B4U79_11646 (Adipocyte plasma membrane-associated protein-like protein); B4U79_05564 (Adipocyte plasma membrane-associated protein-like protein); B4U79_16420 (RNA exonuclease 4-like protein); B4U79_12307 (Exonuclease domain-containing protein); B4U79_05876 (ATP-dependent RNA helicase SUV3-like protein)
Exonuclease domain in DNA-polymerase alpha and epsilon chain, ribonuclease T and other exonucleases, and Mitochondrial RNA 3-end processing: B4U79_06372 (DIS3-like exonuclease 2-like isoform X1); B4U79_11746 (Putative exonuclease-like protein); B4U79_05985 (RNA exonuclease 1-like protein); B4U79_13045 (Adipocyte plasma membrane-associated protein-like protein); B4U79_10499 (CCA tRNA nucleotidyltransferase 1: mitochondrial-like isoform X3); B4U79_03389 (Polyribonucleotide nucleotidyltransferase 1-like protein); B4U79_05899 (Exonuclease nef-sp-like protein); B4U79_05564 (Adipocyte plasma membrane-associated protein-like protein); B4U79_12307 (Exonuclease domain-containing protein); B4U79_05876 (ATP-dependent RNA helicase SUV3-like protein)
Mitochondrial RNA 3-end processing, and miRNA catabolic process: B4U79_06372 (DIS3-like exonuclease 2-like isoform X1); B4U79_10499 (CCA tRNA nucleotidyltransferase 1: mitochondrial-like isoform X3); B4U79_03389 (Polyribonucleotide nucleotidyltransferase 1-like protein); B4U79_05564 (Adipocyte plasma membrane-associated protein-like protein); B4U79_05876 (ATP-dependent RNA helicase SUV3-like protein)
RNA exonuclease 1-like, exonuclease domain, and Amine-lyase activity: B4U79_11746 (Putative exonuclease-like protein); B4U79_05985 (RNA exonuclease 1-like protein); B4U79_13045 (Adipocyte plasma membrane-associated protein-like protein); B4U79_05899 (Exonuclease nef-sp-like protein); B4U79_12307 (Exonuclease domain-containing protein)
Toll-like receptor, and Antifungal innate immune response: B4U79_04615 (Toll-like protein); B4U79_01532 (Spaetzle domain-containing protein); B4U79_17300 (Spaetzle domain-containing protein); B4U79_00635 (Protein canopy 4-like protein); B4U79_05300 (Toll-like receptor 2); B4U79_10243 (Slit 3 protein-like protein)
Mixed, incl. ATP-dependent protein folding chaperone, and DnaJ domain: B4U79_00952 (Sar s 28 (Heat shock protein 70-like protein 8)); B4U79_14321 (Meteorin-like protein); B4U79_07116 (Citrate lyase subunit beta-like protein: mitochondrial); B4U79_02430 (Uncharacterized protein); B4U79_10145 (Uncharacterized protein); B4U79_04548 (CDC42 small effector protein 2-like protein); B4U79_06055 (HRAS-like suppressor 3); B4U79_13984 (DnaJ subfamily C member 25 homolog-like protein); B4U79_00245 (Hsp70-binding protein 1-like isoform X2); B4U79_10643 (Heat shock cognate protein 70-like protein); B4U79_17242 (Uncharacterized protein); B4U79_11563 (ATP-dependent Clp protease proteolytic subunit); B4U79_07665 (Heat shock 70 kDa protein cognate 1-like protein); B4U79_08546 (Stress-induced-phosphoprotein 1-like protein); B4U79_13308 (DnaJ subfamily C member 1-like protein); B4U79_01452 (Caseinolytic peptidase B protein-like protein); B4U79_04090 (DnaJ protein 1-like protein); B4U79_19059 (J domain-containing protein); B4U79_00969 (Lon protease homolog); B4U79_09477 (Peptidylprolyl isomerase); B4U79_13451 (Uncharacterized protein); B4U79_06065 (DnaJ subfamily A member 2-like protein); B4U79_08340 (DnaJ subfamily C member 2-like protein); B4U79_15825 (DnaJ subfamily C member 7-like protein); B4U79_07952 (Arginine kinase-like protein); B4U79_06466 (Sar s 28 (Heat shock protein 70-like protein 1)); B4U79_04223 (Heat shock 70 kDa protein 12A-like protein); B4U79_10528 (DnaJ-like protein subfamily C member 16); B4U79_14820 (Rab-like protein 3); B4U79_13145 (Heat shock 70 kDa protein-like protein); B4U79_02785 (Heat shock 70 kDa protein-like protein); B4U79_16882 (Peptidylprolyl isomerase); B4U79_06913 (10 kDa heat shock protein-like protein); B4U79_01017 (Heat shock 70 kDa protein-like protein); B4U79_05161 (Heat shock 70 kDa protein-like protein); B4U79_08759 (Caseinolytic peptidase B protein-like protein); B4U79_12607 (ATP-dependent Clp protease ATP-binding subunit clpX-like: mitochondria); B4U79_05441 (39S ribosomal protein L23: mitochondrial-like protein); B4U79_13907 (Molecular chaperone DnaJ-like protein); B4U79_05943 (Sar s 28 (Heat shock protein 70-like protein 6)); B4U79_01286 (Tetratricopeptide repeat protein 28-like protein); B4U79_04176 (Uncharacterized protein); B4U79_15363 (DnaJ subfamily B member 6-like protein); B4U79_13859 (BAG domain-containing protein Samui-like isoform X1); B4U79_10351 (DnaJ-like protein subfamily C member 9); B4U79_14960 (Uncharacterized protein); B4U79_05402 (HRAS-like suppressor 3); B4U79_13924 (Iron-sulfur cluster co-chaperone protein HscB: mitochondrial-like isof); B4U79_14975 (Heat shock 70 kDa protein 1A/1B-like isoform X1); B4U79_01354 (DnaJ-like protein subfamily C member 16); B4U79_08309 (Heat shock factor protein 5-like protein); B4U79_02944 (Uncharacterized protein); B4U79_13377 (DnaJ subfamily C member 2-like protein); B4U79_08138 (Heat shock 70 kDa protein 1A/1B-like isoform X1); B4U79_13050 (Lon protease homolog, mitochondrial); B4U79_14338 (Chaperonin subunit-like protein); B4U79_14349 (10 kDa heat shock protein-like protein); B4U79_08050 (Protein tumorous imaginal discs: mitochondrial-like isoform X2); B4U79_10416 (Uncharacterized protein)
Mixed, incl. ATP-dependent protein folding chaperone, and DnaJ domain: B4U79_00952 (Sar s 28 (Heat shock protein 70-like protein 8)); B4U79_07116 (Citrate lyase subunit beta-like protein: mitochondrial); B4U79_10145 (Uncharacterized protein); B4U79_04548 (CDC42 small effector protein 2-like protein); B4U79_06055 (HRAS-like suppressor 3); B4U79_00245 (Hsp70-binding protein 1-like isoform X2); B4U79_10643 (Heat shock cognate protein 70-like protein); B4U79_17242 (Uncharacterized protein); B4U79_11563 (ATP-dependent Clp protease proteolytic subunit); B4U79_07665 (Heat shock 70 kDa protein cognate 1-like protein); B4U79_08546 (Stress-induced-phosphoprotein 1-like protein); B4U79_13308 (DnaJ subfamily C member 1-like protein); B4U79_01452 (Caseinolytic peptidase B protein-like protein); B4U79_04090 (DnaJ protein 1-like protein); B4U79_19059 (J domain-containing protein); B4U79_00969 (Lon protease homolog); B4U79_06065 (DnaJ subfamily A member 2-like protein); B4U79_08340 (DnaJ subfamily C member 2-like protein); B4U79_15825 (DnaJ subfamily C member 7-like protein); B4U79_07952 (Arginine kinase-like protein); B4U79_06466 (Sar s 28 (Heat shock protein 70-like protein 1)); B4U79_04223 (Heat shock 70 kDa protein 12A-like protein); B4U79_10528 (DnaJ-like protein subfamily C member 16); B4U79_14820 (Rab-like protein 3); B4U79_13145 (Heat shock 70 kDa protein-like protein); B4U79_02785 (Heat shock 70 kDa protein-like protein); B4U79_16882 (Peptidylprolyl isomerase); B4U79_06913 (10 kDa heat shock protein-like protein); B4U79_01017 (Heat shock 70 kDa protein-like protein); B4U79_05161 (Heat shock 70 kDa protein-like protein); B4U79_08759 (Caseinolytic peptidase B protein-like protein); B4U79_12607 (ATP-dependent Clp protease ATP-binding subunit clpX-like: mitochondria); B4U79_05441 (39S ribosomal protein L23: mitochondrial-like protein); B4U79_13907 (Molecular chaperone DnaJ-like protein); B4U79_05943 (Sar s 28 (Heat shock protein 70-like protein 6)); B4U79_01286 (Tetratricopeptide repeat protein 28-like protein); B4U79_04176 (Uncharacterized protein); B4U79_15363 (DnaJ subfamily B member 6-like protein); B4U79_13859 (BAG domain-containing protein Samui-like isoform X1); B4U79_10351 (DnaJ-like protein subfamily C member 9); B4U79_14960 (Uncharacterized protein); B4U79_05402 (HRAS-like suppressor 3); B4U79_13924 (Iron-sulfur cluster co-chaperone protein HscB: mitochondrial-like isof); B4U79_14975 (Heat shock 70 kDa protein 1A/1B-like isoform X1); B4U79_01354 (DnaJ-like protein subfamily C member 16); B4U79_08309 (Heat shock factor protein 5-like protein); B4U79_02944 (Uncharacterized protein); B4U79_13377 (DnaJ subfamily C member 2-like protein); B4U79_08138 (Heat shock 70 kDa protein 1A/1B-like isoform X1); B4U79_13050 (Lon protease homolog, mitochondrial); B4U79_14338 (Chaperonin subunit-like protein); B4U79_14349 (10 kDa heat shock protein-like protein); B4U79_08050 (Protein tumorous imaginal discs: mitochondrial-like isoform X2); B4U79_10416 (Uncharacterized protein)
Mixed, incl. ATP-dependent protein folding chaperone, and DnaJ domain: B4U79_00952 (Sar s 28 (Heat shock protein 70-like protein 8)); B4U79_07116 (Citrate lyase subunit beta-like protein: mitochondrial); B4U79_10145 (Uncharacterized protein); B4U79_06055 (HRAS-like suppressor 3); B4U79_00245 (Hsp70-binding protein 1-like isoform X2); B4U79_10643 (Heat shock cognate protein 70-like protein); B4U79_17242 (Uncharacterized protein); B4U79_11563 (ATP-dependent Clp protease proteolytic subunit); B4U79_07665 (Heat shock 70 kDa protein cognate 1-like protein); B4U79_08546 (Stress-induced-phosphoprotein 1-like protein); B4U79_13308 (DnaJ subfamily C member 1-like protein); B4U79_01452 (Caseinolytic peptidase B protein-like protein); B4U79_04090 (DnaJ protein 1-like protein); B4U79_19059 (J domain-containing protein); B4U79_00969 (Lon protease homolog); B4U79_06065 (DnaJ subfamily A member 2-like protein); B4U79_08340 (DnaJ subfamily C member 2-like protein); B4U79_15825 (DnaJ subfamily C member 7-like protein); B4U79_07952 (Arginine kinase-like protein); B4U79_06466 (Sar s 28 (Heat shock protein 70-like protein 1)); B4U79_04223 (Heat shock 70 kDa protein 12A-like protein); B4U79_10528 (DnaJ-like protein subfamily C member 16); B4U79_14820 (Rab-like protein 3); B4U79_13145 (Heat shock 70 kDa protein-like protein); B4U79_02785 (Heat shock 70 kDa protein-like protein); B4U79_06913 (10 kDa heat shock protein-like protein); B4U79_01017 (Heat shock 70 kDa protein-like protein); B4U79_05161 (Heat shock 70 kDa protein-like protein); B4U79_08759 (Caseinolytic peptidase B protein-like protein); B4U79_12607 (ATP-dependent Clp protease ATP-binding subunit clpX-like: mitochondria); B4U79_05441 (39S ribosomal protein L23: mitochondrial-like protein); B4U79_13907 (Molecular chaperone DnaJ-like protein); B4U79_05943 (Sar s 28 (Heat shock protein 70-like protein 6)); B4U79_01286 (Tetratricopeptide repeat protein 28-like protein); B4U79_04176 (Uncharacterized protein); B4U79_15363 (DnaJ subfamily B member 6-like protein); B4U79_13859 (BAG domain-containing protein Samui-like isoform X1); B4U79_10351 (DnaJ-like protein subfamily C member 9); B4U79_05402 (HRAS-like suppressor 3); B4U79_13924 (Iron-sulfur cluster co-chaperone protein HscB: mitochondrial-like isof); B4U79_14975 (Heat shock 70 kDa protein 1A/1B-like isoform X1); B4U79_01354 (DnaJ-like protein subfamily C member 16); B4U79_13377 (DnaJ subfamily C member 2-like protein); B4U79_08138 (Heat shock 70 kDa protein 1A/1B-like isoform X1); B4U79_13050 (Lon protease homolog, mitochondrial); B4U79_14338 (Chaperonin subunit-like protein); B4U79_14349 (10 kDa heat shock protein-like protein); B4U79_08050 (Protein tumorous imaginal discs: mitochondrial-like isoform X2); B4U79_10416 (Uncharacterized protein)
Mixed, incl. Heat shock protein 70 family, and DnaJ domain: B4U79_00952 (Sar s 28 (Heat shock protein 70-like protein 8)); B4U79_07116 (Citrate lyase subunit beta-like protein: mitochondrial); B4U79_06055 (HRAS-like suppressor 3); B4U79_00245 (Hsp70-binding protein 1-like isoform X2); B4U79_10643 (Heat shock cognate protein 70-like protein); B4U79_17242 (Uncharacterized protein); B4U79_07665 (Heat shock 70 kDa protein cognate 1-like protein); B4U79_08546 (Stress-induced-phosphoprotein 1-like protein); B4U79_13308 (DnaJ subfamily C member 1-like protein); B4U79_04090 (DnaJ protein 1-like protein); B4U79_06065 (DnaJ subfamily A member 2-like protein); B4U79_08340 (DnaJ subfamily C member 2-like protein); B4U79_15825 (DnaJ subfamily C member 7-like protein); B4U79_06466 (Sar s 28 (Heat shock protein 70-like protein 1)); B4U79_04223 (Heat shock 70 kDa protein 12A-like protein); B4U79_10528 (DnaJ-like protein subfamily C member 16); B4U79_13145 (Heat shock 70 kDa protein-like protein); B4U79_02785 (Heat shock 70 kDa protein-like protein); B4U79_01017 (Heat shock 70 kDa protein-like protein); B4U79_05441 (39S ribosomal protein L23: mitochondrial-like protein); B4U79_01286 (Tetratricopeptide repeat protein 28-like protein); B4U79_15363 (DnaJ subfamily B member 6-like protein); B4U79_13859 (BAG domain-containing protein Samui-like isoform X1); B4U79_10351 (DnaJ-like protein subfamily C member 9); B4U79_05402 (HRAS-like suppressor 3); B4U79_14975 (Heat shock 70 kDa protein 1A/1B-like isoform X1); B4U79_01354 (DnaJ-like protein subfamily C member 16); B4U79_13377 (DnaJ subfamily C member 2-like protein); B4U79_08138 (Heat shock 70 kDa protein 1A/1B-like isoform X1); B4U79_08050 (Protein tumorous imaginal discs: mitochondrial-like isoform X2); B4U79_10416 (Uncharacterized protein)
